Bacterial secretion system - Paramicrobacterium chengjingii
KEGG pathway mchn03070
Organism: Paramicrobacterium chengjingii (Prokaryotes > Bacteria > Actinomycetota > Paramicrobacterium)
Projected from a reference pathway through KEGG orthologs, so not all of it need apply to this organism.
Class: Environmental Information Processing > Membrane transport

Gram-negative bacteria secrete a wide range of proteins whose functions include biogenesis of organelles, such as pilli and flagella, nutrient acquisition, virulence, and efflux of drugs and other toxins. Six distinct secretion systems have been shown to mediate protein export through the inner and outer membranes of Gram-negative bacteria. These pathways are highly conserved throughout the Gram-negative bacterial species. In Gram-positive bacteria, secreted proteins are commonly translocated across the single membrane by the Sec pathway or the two-arginine (Tat) pathway.

Genes
* secD (HCR76_08370): protein translocase subunit SecD [K03072]
* secF (HCR76_08365): protein translocase subunit SecF [K03074]
* secE (HCR76_02860): preprotein translocase subunit SecE [K03073]
* secG (HCR76_08005): preprotein translocase subunit SecG [K03075]
* secY (HCR76_03490): preprotein translocase subunit SecY [K03076]
* yajC (HCR76_08375): preprotein translocase subunit YajC [K03210]
* HCR76_01265: YidC/Oxa1 family membrane protein insertase [K03217]
* yidC (HCR76_17455): membrane protein insertase YidC [K03217]
* secA (HCR76_10620): preprotein translocase subunit SecA [K03070; EC 7.4.2.8]
* ftsY (HCR76_07120): signal recognition particle-docking protein FtsY [K03110]
* ffh (HCR76_07140): signal recognition particle protein [K03106; EC 3.6.5.4]
* tatA (HCR76_03965): twin-arginine translocase TatA/TatE family subunit [K03116]
* tatA (HCR76_07780): Sec-independent protein translocase subunit TatA [K03116]
* HCR76_06230: Sec-independent protein translocase TatB [K03117]
* tatC (HCR76_07775): twin-arginine translocase subunit TatC [K03118]

Compounds on the reference map, across all species
ATP
